# Xanthomonas citri pv. citri gd3

Carbohydrate-active enzymes of this genome, by CAZy family (locus or protein name [GenBank protein]).
Taxonomy ID: 611301
Lineage: cellular organisms; Bacteria; Pseudomonadati; Pseudomonadota; Gammaproteobacteria; Lysobacterales; Lysobacteraceae; Xanthomonas; Xanthomonas citri group; Xanthomonas citri
Glycoside Hydrolases (GH) in 111 proteins; GlycosylTransferases (GT) in 51 proteins; Polysaccharide Lyases (PL) in 5 proteins; Carbohydrate Esterases (CE) in 7 proteins; Carbohydrate-Binding Modules (CBM) in 17 proteins

GH1
  J155_03900 [AJZ23752.1]
GH2
  J155_03476 [AJZ23330.1]
  J155_01450 [AJZ21342.1]
  J155_03242 [AJZ23099.1]
  J155_00827 (fragment) [AJZ20742.1]
  J155_04384 [AJZ24226.1]
GH3
  J155_03243 [AJZ23100.1]
  J155_01593 [AJZ21484.1]
  J155_01939 [AJZ21823.1]
  J155_01476 [AJZ21368.1]
  J155_04025 [AJZ23876.1]
  J155_04367 [AJZ24209.1]
GH4
  J155_03248 [AJZ23105.1]
GH5
  J155_00142 [AJZ20060.1]
  J155_01942 [AJZ21826.1]
  J155_00465 [AJZ20383.1]
  J155_00141 [AJZ20059.1]
  J155_00140 [AJZ20058.1]
GH5+CBM2
  J155_00733 [AJZ20648.1]
GH8
  J155_03680 [AJZ23532.1]
GH9
  J155_02690 [AJZ22555.1]
GH10
  J155_04386 (fragment) [AJZ24228.1]
  J155_04383 [AJZ24225.1]
  J155_04388 [AJZ24230.1]
GH12
  J155_03673 (fragment) [AJZ23525.1]
  J155_03672 (fragment) [AJZ23524.1]
GH13
  J155_00550 [AJZ20467.1]
  J155_00271 [AJZ20189.1]
  J155_02769 [AJZ22631.1]
  J155_00270 [AJZ20188.1]
  J155_00921 [AJZ20834.1]
  J155_02776 [AJZ22638.1]
  J155_03657 [AJZ23509.1]
GH15
  J155_03376 [AJZ23231.1]
  J155_01311 [AJZ21206.1]
  J155_04213 [AJZ24055.1]
GH16
  J155_01425 [AJZ21317.1]
GH18
  J155_03240 [AJZ23097.1]
GH19
  J155_02783 [AJZ22645.1]
  J155_00587 [AJZ20504.1]
  J155_02824 [AJZ22684.1]
GH20
  J155_03241 [AJZ23098.1]
GH23
  J155_02625 [AJZ22490.1]
  J155_03723 [AJZ23575.1]
GH23+CBM50
  J155_01218 [AJZ21117.1]
  J155_02900 [AJZ22758.1]
GH24
  J155_01192 [AJZ21096.1]
GH28
  J155_02537 [AJZ22405.1]
  J155_00780 [AJZ20695.1]
GH29
  J155_03239 [AJZ23096.1]
GH29+CBMnc+CBMnc
  J155_01448 [AJZ21340.1]
GH30
  J155_01057 (fragment) [AJZ20969.1]
  J155_01310 [AJZ21205.1]
GH31
  J155_01918 [AJZ21803.1]
GH33
  J155_03255 [AJZ23112.1]
GH35
  J155_02711 [AJZ22576.1]
  J155_03251 [AJZ23108.1]
  J155_03245 [AJZ23102.1]
  J155_01917 [AJZ21802.1]
GH37
  J155_00724 [AJZ20639.1]
GH39
  J155_04188 [AJZ24030.1]
GH43
  J155_02703 [AJZ22568.1]
  J155_04392 [AJZ24234.1]
GH43+CBM91
  J155_01415 [AJZ21307.1]
  J155_00281 [AJZ20199.1]
  J155_04366 [AJZ24208.1]
  J155_04318 [AJZ24160.1]
GH51
  J155_01426 [AJZ21318.1]
GH53
  J155_00695 [AJZ20610.1]
  J155_01451 [AJZ21343.1]
GH67
  J155_04363 [AJZ24205.1]
GH73
  J155_02125 [AJZ22008.1]
GH74
  J155_01915 [AJZ21800.1]
GH77
  J155_00549 [AJZ20466.1]
GH84
  J155_04084 [AJZ23929.1]
GH89
  J155_00828 [AJZ20743.1]
GH92
  J155_01313 [AJZ21208.1]
  J155_03250 [AJZ23107.1]
  J155_03634 [AJZ23486.1]
  J155_04492 [AJZ24328.1]
GH94
  J155_04331 [AJZ24173.1]
GH95
  J155_01919 [AJZ21804.1]
GH97
  J155_03477 [AJZ23331.1]
  J155_02772 [AJZ22634.1]
GH98+CBM35
  J155_00941 [AJZ20853.1]
GH103
  J155_00781 [AJZ20696.1]
  J155_00050 [AJZ19968.1]
  J155_03392 [AJZ23247.1]
  J155_04431 [AJZ24267.1]
GH108
  J155_01755 [AJZ21644.1]
GH113
  J155_03686 [AJZ23538.1]
GH115
  J155_04330 [AJZ24172.1]
GH121
  J155_02704 [AJZ22569.1]
GH125
  J155_03249 [AJZ23106.1]
GH144
  J155_02475 [AJZ22344.1]
GH146
  J155_02700 [AJZ22565.1]
GH158
  J155_00915 [AJZ20828.1]
GH186
  J155_04418 [AJZ24260.1]
GHnc
  J155_00079 [AJZ19997.1]
  J155_00538 [AJZ20455.1]
  J155_02413 [AJZ22283.1]
  J155_02790 [AJZ22652.1]
  J155_03796 [AJZ23648.1]
  J155_01263 [AJZ21159.1]
  J155_00782 [AJZ20697.1]
GT1
  J155_02738 [AJZ22602.1]
  J155_04077 [AJZ23922.1]
GT2
  J155_00738 [AJZ20653.1]
  J155_03214 [AJZ23071.1]
  J155_01251 (fragment) [AJZ21147.1]
  J155_01957 [AJZ21840.1]
  J155_02740 [AJZ22604.1]
  J155_01837 [AJZ21725.1]
  J155_02275 [AJZ22148.1]
  J155_03688 [AJZ23540.1]
  J155_04065 [AJZ23910.1]
  J155_04219 [AJZ24061.1]
  J155_03682 [AJZ23534.1]
  J155_03872 [AJZ23724.1]
  J155_03951 [AJZ23802.1]
  J155_03690 [AJZ23542.1]
GT2+GT2
  J155_02103 [AJZ21986.1]
  J155_03761 [AJZ23613.1]
GT2+GTnc
  J155_03274 [AJZ23131.1]
GT4
  J155_02751 [AJZ22615.1]
  J155_01843 [AJZ21731.1]
  J155_01163 [AJZ21070.1]
  J155_00152 [AJZ20070.1]
  J155_00158 [AJZ20076.1]
  J155_00153 [AJZ20071.1]
  J155_01844 [AJZ21732.1]
  J155_03898 [AJZ23750.1]
  J155_03760 [AJZ23612.1]
  J155_03632 [AJZ23484.1]
GT5
  J155_00546 [AJZ20463.1]
GT19
  J155_01552 [AJZ21444.1]
GT20
  J155_03377 [AJZ23232.1]
GT25
  J155_00333 [AJZ20251.1]
GT26
  J155_00157 [AJZ20075.1]
  J155_02746 [AJZ22610.1]
GT28
  J155_00902 [AJZ20815.1]
GT30
  J155_03629 [AJZ23481.1]
GT32
  J155_02684 [AJZ22549.1]
GT41
  J155_01067 [AJZ20979.1]
GT51
  J155_03215 [AJZ23072.1]
  J155_03273 [AJZ23130.1]
  J155_03550 [AJZ23404.1]
  J155_01280 [AJZ21175.1]
GT70
  J155_02748 [AJZ22612.1]
GT94
  J155_02750 [AJZ22614.1]
GT119
  J155_00901 [AJZ20814.1]
  J155_00779 [AJZ20694.1]
GT121
  J155_03952 [AJZ23803.1]
  J155_03631 [AJZ23483.1]
GTnc
  J155_03695 [AJZ23547.1]
PL1
  J155_02535 (fragment) [AJZ22403.1]
  J155_03152 [AJZ23010.1]
  J155_03724 [AJZ23576.1]
PL3
  J155_03088 [AJZ22946.1]
PL4
  J155_03671 [AJZ23523.1]
CE4
  J155_00416 [AJZ20334.1]
CE4+GH153
  J155_01958 [AJZ21841.1]
CE9
  J155_00835 [AJZ20750.1]
CE11
  J155_00908 [AJZ20821.1]
CE12
  J155_00286 [AJZ20204.1]
CE20
  J155_01916 [AJZ21801.1]
  J155_04364 [AJZ24206.1]
CBM48+GH13
  J155_00552 [AJZ20469.1]
  J155_03423 [AJZ23278.1]
  J155_00272 [AJZ20190.1]
  J155_00547 [AJZ20464.1]
  J155_00548 [AJZ20465.1]
CBM50
  J155_01872 [AJZ21760.1]
  J155_04001 [AJZ23852.1]
  J155_03957 [AJZ23808.1]